TACC3
Organism: Homo sapiens
Modification: phosphorylation
Evidence: text mining, prediction, high-throughput screens or automatic expansion of pathway diagrams; not curated as such by hand; the effect may be indirect
Protein name: Transforming acidic coiled-coil-containing protein 3

Proteins and sites reported downstream:
GSK3B: Ser9 [REACH; PMID 23348690]